A KEGG organism pathway
Organism: Populus alba (white poplar) (Eukaryotes > Plants > Eudicots > Willow family)
Derived from the reference map by orthology, which does not show that the pathway is active here.

## Genes
- 118031131: shaggy-related protein kinase kappa [K03083; EC 2.7.11.26]
- 118035404: shaggy-related protein kinase kappa-like isoform X1 [K03083; EC 2.7.11.26]
- 118054162: mitogen-activated protein kinase kinase 6 isoform X1 [K04368; EC 2.7.12.2]
- 118041606: mitogen-activated protein kinase 4-like [K04371; EC 2.7.11.24]
- 118029873: rac-like GTP-binding protein RHO1 [K04392]
- 118030554: rac-like GTP-binding protein RHO1 isoform X1 [K04392]
- 118040453: rac-like GTP-binding protein 5 [K04392]
- 118044556: rac-like GTP-binding protein ARAC8 [K04392]
- 118049461: rac-like GTP-binding protein RAC2 [K04392]
- 118050434: rac-like GTP-binding protein RAC2 [K04392]
- 118051647: rac-like GTP-binding protein ARAC7 [K04392]
- 118052015: rac-like GTP-binding protein ARAC8 [K04392]
- 118052679: rac-like GTP-binding protein ARAC5 [K04392]
- 118056655: rac-like GTP-binding protein RAC2 [K04392]
- 118058818: rac-like GTP-binding protein 5 [K04392]
- 118062014: rac-like GTP-binding protein ARAC1 [K04392]
- 118062668: rac-like GTP-binding protein RAC13 [K04392]
- 118034100: actin-related protein 2/3 complex subunit 5A [K05754]
- 118042144: actin-related protein 2/3 complex subunit 5A [K05754]
- 118048691: actin-related protein 2/3 complex subunit 4 isoform X1 [K05755]
- 118032611: actin-related protein 2/3 complex subunit 3 [K05756]
- 118052056: actin-related protein 2/3 complex subunit 3 [K05756]
- 118041823: actin-related protein 2/3 complex subunit 1A [K05757]
- 118042188: actin-related protein 2/3 complex subunit 2A isoform X1 [K05758]
- 118048886: actin-related protein 2/3 complex subunit 2B [K05758]
- 118054369: actin-related protein 2/3 complex subunit 2A isoform X1 [K05758]
- 118057631: actin-related protein 2/3 complex subunit 2B isoform X1 [K05758]
- 118051569: synovial sarcoma, X breakpoint 2 interacting protein [K06085]
- 118059861: 3-phosphoinositide-dependent protein kinase 2-like isoform X1 [K06276; EC 2.7.11.1]
- 118060305: 3-phosphoinositide-dependent protein kinase 2-like isoform X1 [K06276; EC 2.7.11.1]
- 118031408: tubulin alpha chain-like [K07374]
- 118031832: tubulin alpha chain-like [K07374]
- 118032703: tubulin alpha-6 chain-like [K07374]
- 118036430: tubulin alpha-3 chain-like [K07374]
- 118051796: tubulin alpha chain-like [K07374]
- 118056751: tubulin alpha-5 chain-like [K07374]
- 118059074: tubulin alpha chain [K07374]
- 118059329: tubulin alpha-3 chain isoform X1 [K07374]
- 118027644: tubulin beta-5 chain-like [K07375]
- 118027645: tubulin beta-1 chain [K07375]
- 118028477: tubulin beta chain-like [K07375]
- 118028488: tubulin beta-5 chain-like [K07375]
- 118029491: tubulin beta chain [K07375]
- 118032920: tubulin beta-2 chain [K07375]
- 118033292: tubulin beta-5 chain-like [K07375]
- 118033674: tubulin beta-1 chain [K07375]
- 118033692: tubulin beta chain-like [K07375]
- 118035247: tubulin beta-2 chain-like [K07375]
- 118035896: tubulin beta chain-like [K07375]
- 118047130: tubulin beta-4 chain-like [K07375]
- 118047131: tubulin beta-4 chain-like [K07375]
- 118048399: tubulin beta chain-like [K07375]
- 118050989: tubulin beta-3 chain-like [K07375]
- 118052699: tubulin beta chain-like [K07375]
- 118053014: tubulin beta-5 chain [K07375]
- 118055615: tubulin beta-4 chain-like [K07375]
- 118055616: tubulin beta-4 chain-like [K07375]
- 118062029: tubulin beta chain-like [K07375]
- 118028624: uncharacterized protein LOC118028624 [K10418]
- 118032849: dynein light chain 1, cytoplasmic [K10418]
- 118036028: dynein light chain, cytoplasmic-like [K10418]
- 118038052: dynein light chain 1, cytoplasmic-like [K10418]
- 118038176: dynein light chain 1, cytoplasmic-like [K10418]
- 118038325: dynein light chain 1, cytoplasmic-like [K10418]
- 118046419: dynein light chain, cytoplasmic-like [K10418]
- 118047387: dynein light chain 1, cytoplasmic-like [K10418]
- 118047532: dynein light chain 2, cytoplasmic [K10418]
- 118048476: dynein light chain LC6, flagellar outer arm-like [K10418]
- 118058610: dynein light chain LC6, flagellar outer arm-like [K10418]
- 118061167: dynein light chain, cytoplasmic-like [K10418]
- 118063061: dynein light chain LC6, flagellar outer arm-like [K10418]
- 118055289: actin-related protein 2 [K17260]
- 118033506: actin-related protein 3 [K18584]
- 118053797: actin-related protein 3-like [K18584]

This pathway is IgSF CAM signaling - Populus alba (white poplar).
KEGG pathway palz04517
